# "development > unspecified;cell > organisation;signalling > in sugar and nutrient physiology;protein

Organism: Chlamydomonas reinhardtii
Source: MapMan bin assignment (MapMan 3, JGI v5.5)

"development > unspecified;cell > organisation;signalling > in sugar and nutrient physiology;protein > postranslational modification;protein (1):
CHLRE_05g242200v5

Parent bin: "development > unspecified;cell > organisation;signalling
Child terms with annotated genes: "development > unspecified;cell > organisation;signalling > in sugar and nutrient physiology;protein > postranslational modification;protein (1)
